Organism: Roseospira marina. Proteins placed by automatic annotation (unreviewed entries).

Sub-pathway: L-glutamate from L-proline
Step 2 of 2: L-glutamate gamma-semialdehyde dehydrogenase (EC 1.2.1.88); proline dehydrogenase (EC 1.5.5.2). Genes: putA (F1188_07480, A0A5M6IDV8)
  L-glutamate 5-semialdehyde + NAD(+) + H2O = L-glutamate + NADH + 2 H(+) [RHEA:30235]
  L-proline + a quinone = (S)-1-pyrroline-5-carboxylate + a quinol + H(+) [RHEA:23784]

Pathway: L-proline degradation into L-glutamate (amino-acid degradation) in Roseospira marina.
